Organism: Setaria viridis
Source: MapMan bin assignment (PLAZA 5.0)

Sliding clamp protein (1):
LOC117841457

PCNA sliding clamp loader complex (5):
- LOC117833304 (replication factor C subunit 1)
- LOC117839878 (replication factor C subunit 3)
- LOC117840941 (replication factor C subunit 5)
- LOC117862437 (replication factor C subunit 2)
- LOC117862588 (replication factor C subunit 4)

MapMan bin: Cell cycle organisation > DNA replication > elongation > DNA-tracking platform
Identifier: 13.2.3.4
Parent bin: Cell cycle organisation > DNA replication > elongation
Child terms with annotated genes: Cell cycle organisation > DNA replication > elongation > DNA-tracking platform > sliding clamp protein (PCNA) (1); Cell cycle organisation > DNA replication > elongation > DNA-tracking platform > PCNA sliding clamp loader complex (5)
